Notch signaling pathway - Stomoxys calcitrans (stable fly)
KEGG pathway scac04330
Organism: Stomoxys calcitrans (stable fly) (Eukaryotes > Animals > Insects > Diptera)
Derived from the reference map by orthology, which does not show that the pathway is active here.
Only part of this genome's gene assignments is listed here.
Class: Environmental Information Processing > Signal transduction

Interactions and regulation (reference wiring, genes placed by orthology)
  Key: -> activation, -| inhibition, => induced expression, =| repressed expression, --- binding, -+- dissociation, ..> indirect effect, -/- lost interaction, ... state change.
  106093845 [FNG] -> N (inhibition)
  N -> dx
  N is linked to Su(H) via Notch intracellular domain
  Su(H) => 106086185 [HES1]; Hey
  Su(H) --- Bx42
  Delta -> N
  106087742 [JAG1]/106095684 [JAG1] -> N (inhibition)
  Tace -> N
  numb -| N
  the complex of aph-1 + Psn + pen-2 + Nct -> N
  the complex of nej/Gcn5 + mam -> Su(H)
  dsh -| N
  spen -| Su(H)
  the complex of HDAC1 + CtBP + H -| Su(H)
  106086185 [HES1] -| Su(H)
  the complex of HDAC1 + gro + H -| Su(H)
  the complex of HDAC1 + 106096171 [CIR] -| Su(H)
  Atx-1 -| Su(H)

Genes
  dsh (106086394): segment polarity protein dishevelled [K02353]
  N (106088504): Notch 1 [K02599]
  CtBP (106091965): C-terminal-binding protein isoform X1 [K04496; EC 1.1.1.428]
  gro (106093364): protein groucho isoform X1 [K04497]
  nej (106081987): histone acetyltransferase p300 isoform X1 [K04498; EC 2.3.1.48]
  Psn (106093205): presenilin homolog isoform X1 [K04505; EC 3.4.23.-]
  106093845: fringe glycosyltransferase-like [K05948; EC 2.4.1.222]
  Delta (106088177): delta [K06051]
  106087742: protein serrate [K06052]
  106095684: protein serrate-like [K06052]
  Su(H) (106091510): recombining binding protein suppressor of hairless [K06053]
  106086185: transcription factor HES-1-like [K06054]
  numb (106085071): protein numb isoform X1 [K06057]
  dx (106082990): deltex [K06058; EC 2.3.2.27]
  Tace (106081862): ADAM 17-like protease [K06059; EC 3.4.24.86]
  mam (106088180): mastermind [K06061]
  Gcn5 (106086431): histone acetyltransferase [K06062; EC 2.3.1.48]
  Bx42 (106085120): SNW domain-containing protein 1 [K06063]
  H (106080743): hairless [K06064]
  106096171: CBF1 interacting corepressor [K06066]
  HDAC1 (106094705): histone deacetylase 1/2 [K06067; EC 3.5.1.98]
  pen-2 (106090683): presenilin enhancer 2 [K06170]
  Nct (106081860): nicastrin [K06171]
  aph-1 (106087221): gamma-secretase subunit APH-1 [K06172]
  Hey (106087077): hairy and enhancer of split related with YRPW motif [K09091]
  Atx-1 (106093080): ataxin-1 [K23616]
  spen (106090588): Msx2-interacting protein [K25100]
